RNA biosynthesis > RNA polymerase II-dependent transcription > transcription co-activation > SAGA complex > HAT histone acetyltransferase module > component ADA3
Lactuca sativa, MapMan bin assignment (PLAZA 5.0)

Identifier: 15.3.4.3.1.3
Parent bin: RNA biosynthesis > RNA polymerase II-dependent transcription > transcription co-activation > SAGA complex > HAT histone acetyltransferase module

Genes assigned to this bin (3):
- Lsat_1_v5_gn_2_104501
- Lsat_1_v5_gn_7_34640
- Lsat_1_v5_gn_8_86180
